Pathway: Bacterial secretion system - Comamonas aquatica
KEGG pathway caqt03070
Organism: Comamonas aquatica (Prokaryotes > Bacteria > Betaproteobacteria > Comamonas)
The steps and any description are KEGG's general ones. This genome's genes are matched to them by orthology.
Class: Environmental Information Processing > Membrane transport

Gram-negative bacteria secrete a wide range of proteins whose functions include biogenesis of organelles, such as pilli and flagella, nutrient acquisition, virulence, and efflux of drugs and other toxins. Six distinct secretion systems have been shown to mediate protein export through the inner and outer membranes of Gram-negative bacteria. These pathways are highly conserved throughout the Gram-negative bacterial species. In Gram-positive bacteria, secreted proteins are commonly translocated across the single membrane by the Sec pathway or the two-arginine (Tat) pathway.

Genes:
- KAQ61_06940: TolC family outer membrane protein [K12340]
- tadA (KAQ61_01270): Flp pilus assembly complex ATPase component TadA [K02454; EC 7.4.2.8]
- secD (KAQ61_16170): protein translocase subunit SecD [K03072]
- secF (KAQ61_16165): protein translocase subunit SecF [K03074]
- secE (KAQ61_17865): preprotein translocase subunit SecE [K03073]
- secG (KAQ61_02395): preprotein translocase subunit SecG [K03075]
- secY (KAQ61_15065): preprotein translocase subunit SecY [K03076]
- yajC (KAQ61_16175): preprotein translocase subunit YajC [K03210]
- yidC (KAQ61_16595): membrane protein insertase YidC [K03217]
- secA (KAQ61_00695): preprotein translocase subunit SecA [K03070; EC 7.4.2.8]
- ftsY (KAQ61_12455): signal recognition particle-docking protein FtsY [K03110]
- secB (KAQ61_12360): protein-export chaperone SecB [K03071]
- ffh (KAQ61_13190): signal recognition particle protein [K03106; EC 3.6.5.4]
- tatA (KAQ61_00615): Sec-independent protein translocase subunit TatA [K03116]
- tatB (KAQ61_00620): Sec-independent protein translocase subunit TatB [K03117]
- tatC (KAQ61_00625): twin-arginine translocase subunit TatC [K03118]
